A KEGG organism pathway
Organism: Vibrio natriegens (Prokaryotes > Bacteria > other Gammaproteobacteria > Vibrio)
Genes are placed on KEGG's reference pathway by orthology. The organism may not use every step.
Only part of this genome's gene assignments is listed here.

## Reaction sequence 1
1. UDP-glucose => UDP-glucuronate. UDP-glucose + H2O + 2 NAD+ <=> UDP-glucuronate + 2 NADH + 2 H+ (R00286, EC 1.1.1.22). Catalysed by UDPglucose 6-dehydrogenase: PN96_12185.
2. UDP-glucuronate <=> UDP-D-galacturonate (R01385, EC 5.1.3.6). Catalysed by UDP-glucuronate 4-epimerase: PN96_03660.

## Further reactions
L-Ribulose 5-phosphate <=> D-Xylulose 5-phosphate (R05850, EC 5.1.3.4). Catalysed by L-ribulose-5-phosphate 4-epimerase: araD (PN96_16035).
D-Glucuronolactone <=> D-Glucarate. D-Glucuronolactone + NAD+ + 2 H2O <=> D-Glucarate + NADH + H+ (R02957, EC 1.2.1.3). Catalysed by aldehyde dehydrogenase (NAD+): PN96_15085.
2,5-Dioxopentanoate <=> 2-Oxoglutarate. 2,5-Dioxopentanoate + NADP+ + H2O <=> 2-Oxoglutarate + NADPH + H+ (R00264, EC 1.2.1.3). Catalysed by aldehyde dehydrogenase (NAD+): PN96_15085.

The pathway described above: Ascorbate and aldarate metabolism - Vibrio natriegens
KEGG pathway vna00053
Class: Metabolism > Carbohydrate metabolism

## Modules complete in this genome
UDP-GlcA/GalA biosynthesis, UDP-Glc => UDP-GlcA => UDP-GalA (M00999)
